Organism: Orlajensenia flava. Proteins placed by automatic annotation (unreviewed entries).

Sub-pathway: FMN from riboflavin (ATP route)
Step 1 of 1: riboflavin kinase (EC 2.7.1.26); FAD synthase (EC 2.7.7.2). Genes: E6C70_05805 (A0A4S4FZN3)
  riboflavin + ATP = FMN + ADP + H(+) [RHEA:14357]
  FMN + ATP + H(+) = FAD + diphosphate [RHEA:17237]

Pathway: FMN biosynthesis (cofactor biosynthesis) in Orlajensenia flava.
